Tetrahydrofolate interconversion in [Mycoplasma] anseris

Class: One-carbon metabolism. Proteins placed by automatic annotation (unreviewed entries).

Member: glycine hydroxymethyltransferase (EC 2.1.2.1). Genes: glyA (DP065_01525, A0A2Z4NCY9)
  (6R)-5,10-methylene-5,6,7,8-tetrahydrofolate + glycine + H2O = (6S)-5,6,7,8-tetrahydrofolate + L-serine [RHEA:15481]
Member: methylenetetrahydrofolate dehydrogenase (NADP(+)) (EC 1.5.1.5); methenyltetrahydrofolate cyclohydrolase (EC 3.5.4.9). Genes: folD (DP065_00370, A0A2Z4NCD3)
  (6R)-5,10-methylene-5,6,7,8-tetrahydrofolate + NADP(+) = (6R)-5,10-methenyltetrahydrofolate + NADPH [RHEA:22812]
  (6R)-5,10-methenyltetrahydrofolate + H2O = (6R)-10-formyltetrahydrofolate + H(+) [RHEA:23700]
